IMP biosynthesis via de novo pathway in Prosthecomicrobium pneumaticum

Class: Purine metabolism. Proteins placed by automatic annotation (unreviewed entries).

Sub-pathway: IMP from 5-formamido-1-(5-phospho-D-ribosyl)imidazole-4-carboxamide
Step 1 of 1: IMP cyclohydrolase (EC 3.5.4.10); phosphoribosylaminoimidazolecarboxamide formyltransferase (EC 2.1.2.3). Genes: purH (GGQ63_002202, A0A7W9FM20), purH (GGQ63_002552, A0A7W9FMN3)
  IMP + H2O = 5-formamido-1-(5-phospho-D-ribosyl)imidazole-4-carboxamide [RHEA:18445]
  (6R)-10-formyltetrahydrofolate + 5-amino-1-(5-phospho-beta-D-ribosyl)imidazole-4-carboxamide = 5-formamido-1-(5-phospho-D-ribosyl)imidazole-4-carboxamide + (6S)-5,6,7,8-tetrahydrofolate [RHEA:22192]

Sub-pathway: N(1)-(5-phospho-D-ribosyl)glycinamide from 5-phospho-alpha-D-ribose 1-diphosphate
Step 1 of 2: amidophosphoribosyltransferase (EC 2.4.2.14). Genes: purF (GGQ63_000440, A0A7W9CU25)
  5-phospho-beta-D-ribosylamine + L-glutamate + diphosphate = 5-phospho-alpha-D-ribose 1-diphosphate + L-glutamine + H2O [RHEA:14905]
Step 2 of 2: phosphoribosylamine--glycine ligase (EC 6.3.4.13). Genes: purD (GGQ63_001156, A0A7W9CUU4)
  5-phospho-beta-D-ribosylamine + glycine + ATP = N(1)-(5-phospho-beta-D-ribosyl)glycinamide + ADP + phosphate + H(+) [RHEA:17453]

Sub-pathway: N(2)-formyl-N(1)-(5-phospho-D-ribosyl)glycinamide from N(1)-(5-phospho-D-ribosyl)glycinamide (10-formyl THF route)
Step 1 of 1: phosphoribosylglycinamide formyltransferase 1 (EC 2.1.2.2). Genes: purN (GGQ63_000497, A0A7W9FKU9)
  N(1)-(5-phospho-beta-D-ribosyl)glycinamide + (6R)-10-formyltetrahydrofolate = N(2)-formyl-N(1)-(5-phospho-beta-D-ribosyl)glycinamide + (6S)-5,6,7,8-tetrahydrofolate + H(+) [RHEA:15053]

Sub-pathway: 5-amino-1-(5-phospho-D-ribosyl)imidazole from N(2)-formyl-N(1)-(5-phospho-D-ribosyl)glycinamide
Step 1 of 2: phosphoribosylformylglycinamidine synthase (EC 6.3.5.3). Genes: purL (GGQ63_003626, A0A7W9FPL2), purS (GGQ63_003623, A0A7W9L3H0)
  N(2)-formyl-N(1)-(5-phospho-beta-D-ribosyl)glycinamide + L-glutamine + ATP + H2O = 2-formamido-N(1)-(5-O-phospho-beta-D-ribosyl)acetamidine + L-glutamate + ADP + phosphate + H(+) [RHEA:17129]
Step 1 of 2: phosphoribosylformylglycinamidine synthase (EC 6.3.5.3); glutaminase (EC 3.5.1.2). Genes: purQ (GGQ63_003624, A0A7W9L3G4)
  N(2)-formyl-N(1)-(5-phospho-beta-D-ribosyl)glycinamide + L-glutamine + ATP + H2O = 2-formamido-N(1)-(5-O-phospho-beta-D-ribosyl)acetamidine + L-glutamate + ADP + phosphate + H(+) [RHEA:17129]
  L-glutamine + H2O = L-glutamate + NH4(+) [RHEA:15889]
Step 2 of 2: phosphoribosylformylglycinamidine cyclo-ligase (EC 6.3.3.1). Genes: purM (GGQ63_000496, A0A7W9FKS7)
  2-formamido-N(1)-(5-O-phospho-beta-D-ribosyl)acetamidine + ATP = 5-amino-1-(5-phospho-beta-D-ribosyl)imidazole + ADP + phosphate + H(+) [RHEA:23032]

Sub-pathway: 5-amino-1-(5-phospho-D-ribosyl)imidazole-4-carboxylate from 5-amino-1-(5-phospho-D-ribosyl)imidazole (N5-CAIR route)
Step 1 of 2: 5-(carboxyamino)imidazole ribonucleotide synthase (EC 6.3.4.18). Genes: purK (GGQ63_001440, A0A7W9CVL4)
  5-amino-1-(5-phospho-beta-D-ribosyl)imidazole + hydrogencarbonate + ATP = 5-carboxyamino-1-(5-phospho-D-ribosyl)imidazole + ADP + phosphate + 2 H(+) [RHEA:19317]
Step 2 of 2: 5-(carboxyamino)imidazole ribonucleotide mutase (EC 5.4.99.18). Genes: purE (GGQ63_001439, A0A7W9CUX0)
  5-carboxyamino-1-(5-phospho-D-ribosyl)imidazole + H(+) = 5-amino-1-(5-phospho-D-ribosyl)imidazole-4-carboxylate [RHEA:13193]

Sub-pathway: 5-amino-1-(5-phospho-D-ribosyl)imidazole-4-carboxamide from 5-amino-1-(5-phospho-D-ribosyl)imidazole-4-carboxylate
Step 1 of 2: phosphoribosylaminoimidazolesuccinocarboxamide synthase (EC 6.3.2.6). Genes: purC (GGQ63_002197, A0A7W9FM55), purC (GGQ63_003622, A0A7W9L3G6)
  5-amino-1-(5-phospho-D-ribosyl)imidazole-4-carboxylate + L-aspartate + ATP = (2S)-2-[5-amino-1-(5-phospho-beta-D-ribosyl)imidazole-4-carboxamido]succinate + ADP + phosphate + 2 H(+) [RHEA:22628]
Step 2 of 2: adenylosuccinate lyase (EC 4.3.2.2). Genes: GGQ63_003618 (A0A7W9FPQ9)
  N(6)-(1,2-dicarboxyethyl)-AMP = fumarate + AMP [RHEA:16853]
  (2S)-2-[5-amino-1-(5-phospho-beta-D-ribosyl)imidazole-4-carboxamido]succinate = 5-amino-1-(5-phospho-beta-D-ribosyl)imidazole-4-carboxamide + fumarate [RHEA:23920]

Sub-pathway: formate from 10-formyl-5,6,7,8-tetrahydrofolate
Step 1 of 1: formyltetrahydrofolate deformylase (EC 3.5.1.10). Genes: purU (GGQ63_003451, A0A7W9FPE9)
  (6R)-10-formyltetrahydrofolate + H2O = (6S)-5,6,7,8-tetrahydrofolate + formate + H(+) [RHEA:19833]
